One subsystem of EMBL GEMs Leucobacter komagatae VKM ST2845, a genome-scale metabolic model of Leucobacter komagatae VKM ST2845: 16 reactions and 17 genes.
The model file names no subsystems; reactions are grouped by the subsystem or pathway that their identifiers have in BiGG, VMH, KEGG or MetaCyc, so a group may be only a fragment of its pathway.

- Coenzyme A + S Succinyldihydrolipoamide → Succinyl-CoA + Dihydrolipoamide in the cytosol. Oxoglutarate dehydrogenase (dihydrolipoamide S-succinyltransferase) (EC 2.3.1.61), encoded by WP_042543452.1.
- ATP + Coenzyme A + Succinate ⇌ ADP + Phosphate + Succinyl-CoA in the cytosol. Succinyl-CoA synthetase (ADP-forming) (EC 6.2.1.5), encoded by WP_042544362.1 and WP_042544363.1.
- 2-Demethylmenaquinol 8 + Fumarate → 2-Demethylmenaquinone 8 + Succinate in the cytosol. Fumarate reductase (EC 1.3.99.1), encoded by (WP_042542836.1 and WP_042544497.1 and WP_042544498.1 and WP_084767157.1) or (WP_042544497.1 and WP_042544498.1 and WP_042544499.1 and WP_084767157.1).
- Fumarate + H2O ⇌ L-Malate in the cytosol. Fumarase (EC 4.2.1.2), encoded by WP_084766743.1.
- L-Malate + Nicotinamide adenine dinucleotide ⇌ H+ + Nicotinamide adenine dinucleotide - reduced + Oxaloacetate in the cytosol. Malate dehydrogenase (EC 1.1.1.37), encoded by WP_042543327.1.
- Acetyl-CoA + H2O + Oxaloacetate → Citrate + Coenzyme A + H+ in the cytosol. Citrate synthase (EC 2.3.3.3), encoded by WP_042545490.1 or WP_084766643.1.
- Citrate ⇌ Isocitrate in the cytosol. Aconitase (EC 4.2.1.3), encoded by WP_042543434.1.
- Cis-Aconitate + H2O ⇌ Isocitrate in the cytosol. Aconitase (half-reaction B, Isocitrate hydro-lyase) (EC 4.2.1.3), encoded by WP_042543434.1.
- Isocitrate + Nicotinamide adenine dinucleotide phosphate ⇌ 2-Oxoglutarate + CO2 + Nicotinamide adenine dinucleotide phosphate - reduced in the cytosol. Isocitrate dehydrogenase (NADP) (EC 1.1.1.42), encoded by WP_042544547.1.
- 2-Oxoglutarate + H+ → CO2 + Succinic semialdehyde in the cytosol. 2 oxoglutarate decarboxylase (EC 4.1.1.71), encoded by WP_084767112.1.
- Citrate ⇌ Cis-Aconitate + H2O in the cytosol. Aconitase (half-reaction A, Citrate hydro-lyase) (EC 4.2.1.3), encoded by WP_042543434.1.
- Citrate → Acetate + Oxaloacetate in the cytosol. Citrate lyase (EC 4.1.3.6), encoded by WP_042544703.1.
- L-Malate + Ubiquinone-8 → Oxaloacetate + Ubiquinol-8 in the cytosol. Malate dehydrogenase (ubiquinone 8 as acceptor), encoded by WP_042543743.1.
- L-Malate + Menaquinone 8 → Menaquinol 8 + Oxaloacetate in the cytosol. Malate dehydrogenase (menaquinone 8 as acceptor), encoded by WP_042543743.1.
- Fumarate + Menaquinol 8 → Menaquinone 8 + Succinate in the cytosol. Fumarate reductase, encoded by (WP_042542836.1 and WP_042544497.1 and WP_042544498.1 and WP_084767157.1) or (WP_042544497.1 and WP_042544498.1 and WP_042544499.1 and WP_084767157.1).
- Flavin adenine dinucleotide reduced + Fumarate → Flavin adenine dinucleotide oxidized + Succinate in the cytosol. Succinate dehydrogenase (EC 1.3.5.1), encoded by (WP_042542836.1 and WP_042544497.1 and WP_042544498.1 and WP_084767157.1) or (WP_042544497.1 and WP_042544498.1 and WP_042544499.1 and WP_084767157.1).

Subsystem: Citric Acid Cycle